Thiamine diphosphate biosynthesis in Erythrobacter neustonensis

Class: Cofactor biosynthesis. Proteins placed by automatic annotation (unreviewed entries).

Sub-pathway: thiamine phosphate from 4-amino-2-methyl-5-diphosphomethylpyrimidine and 4-methyl-5-(2-phosphoethyl)-thiazole
Step 1 of 1: thiamine phosphate synthase (EC 2.5.1.3). Genes: thiE (A9D12_11455, A0A192D6Q1)
  2-(2-carboxy-4-methylthiazol-5-yl)ethyl phosphate + 4-amino-2-methyl-5-(diphosphooxymethyl)pyrimidine + 2 H(+) = thiamine phosphate + CO2 + diphosphate [RHEA:47848]
  4-methyl-5-(2-phosphooxyethyl)-thiazole + 4-amino-2-methyl-5-(diphosphooxymethyl)pyrimidine + H(+) = thiamine phosphate + diphosphate [RHEA:22328]
  2-[(2R,5Z)-2-carboxy-4-methylthiazol-5(2H)-ylidene]ethyl phosphate + 4-amino-2-methyl-5-(diphosphooxymethyl)pyrimidine + 2 H(+) = thiamine phosphate + CO2 + diphosphate [RHEA:47844]

Sub-pathway: thiamine diphosphate from thiamine phosphate
Step 1 of 1: thiamine-phosphate kinase (EC 2.7.4.16). Genes: thiL (A9D12_09650, A0A192D5W5)
  thiamine phosphate + ATP = thiamine diphosphate + ADP [RHEA:15913]

Not placed at a step:
Member: phosphomethylpyrimidine synthase (EC 4.1.99.17). Genes: thiC (A9D12_07660, A0A192D494)
  5-amino-1-(5-phospho-beta-D-ribosyl)imidazole + S-adenosyl-L-methionine = 4-amino-2-methyl-5-(phosphooxymethyl)pyrimidine + CO + 5'-deoxyadenosine + formate + L-methionine + 3 H(+) [RHEA:24840]
Member: thiazole synthase (EC 2.8.1.10). Genes: thiG (A9D12_04685, A0A192D350)
  [ThiS sulfur-carrier protein]-C-terminal-Gly-aminoethanethioate + 2-iminoacetate + 1-deoxy-D-xylulose 5-phosphate = [ThiS sulfur-carrier protein]-C-terminal Gly-Gly + 2-[(2R,5Z)-2-carboxy-4-methylthiazol-5(2H)-ylidene]ethyl phosphate + 2 H2O + H(+) [RHEA:26297]
Other members. Genes: A9D12_06960 (A0A192D3Y4)
